A KEGG organism pathway
Organism: Leuconostoc gelidum JB7 (Prokaryotes > Bacteria > Bacilli > Leuconostoc)
The steps and any description are KEGG's general ones. This genome's genes are matched to them by orthology.

## Genes
* C269_06240: uracil-DNA glycosylase [K03648; EC 3.2.2.27]
* C269_01495: A/G-specific adenine glycosylase [K03575; EC 3.2.2.31]
* C269_07340: formamidopyrimidine/5-formyluracil/5-hydroxymethyluracil DNA glycosylase [K10563; EC 3.2.2.23, 4.2.99.18]
* C269_07990: DNA-3-methyladenine glycosylase I [K01246; EC 3.2.2.20]
* C269_06525: exodeoxyribonuclease III [K01142; EC 3.1.11.2]
* C269_03740: DNA polymerase I [K02335; EC 2.7.7.7]
* C269_03480: single-stranded-DNA-specific exonuclease RecJ [K07462; EC 3.1.-.-]
* C269_06635: DNA ligase, NAD-dependent [K01972; EC 6.5.1.2]

The pathway described above: Base excision repair - Leuconostoc gelidum JB7
KEGG pathway lge03410
Class: Genetic Information Processing > Replication and repair
